Peptidoglycan biosynthesis in Chryseobacterium taklimakanense

Class: Cell wall biogenesis. Proteins placed by automatic annotation (unreviewed entries).

Member: D-alanine--D-alanine ligase (EC 6.3.2.4). Genes: ddl (SAMEA4412677_01212, A0A239XAT8)
  2 D-alanine + ATP = D-alanyl-D-alanine + ADP + phosphate + H(+) [RHEA:11224]
Member: UDP-N-acetylmuramate dehydrogenase (EC 1.3.1.98). Genes: murB (SAMEA4412677_02002, A0A239XR73)
  UDP-N-acetyl-alpha-D-muramate + NADP(+) = UDP-N-acetyl-3-O-(1-carboxyvinyl)-alpha-D-glucosamine + NADPH + H(+) [RHEA:12248]
Member: glutamate racemase (EC 5.1.1.3). Genes: racE_1 (SAMEA4412677_01207, A0A239X8Y4), racE_2 (SAMEA4412677_02203, A0A239XTS8)
  L-glutamate = D-glutamate [RHEA:12813]
Member: UDP-N-acetylmuramoyl-L-alanine--D-glutamate ligase (EC 6.3.2.9). Genes: murD (SAMEA4412677_01683, A0A239XMH6)
  UDP-N-acetyl-alpha-D-muramoyl-L-alanine + D-glutamate + ATP = UDP-N-acetyl-alpha-D-muramoyl-L-alanyl-D-glutamate + ADP + phosphate + H(+) [RHEA:16429]
Member: UDP-N-acetylglucosamine 1-carboxyvinyltransferase (EC 2.5.1.7). Genes: murA (SAMEA4412677_02006, A0A239XQK1)
  phosphoenolpyruvate + UDP-N-acetyl-alpha-D-glucosamine = UDP-N-acetyl-3-O-(1-carboxyvinyl)-alpha-D-glucosamine + phosphate [RHEA:18681]
Member: UDP-N-acetylmuramate--L-alanine ligase (EC 6.3.2.8). Genes: murC_2 (SAMEA4412677_01686, A0A239XL51)
  UDP-N-acetyl-alpha-D-muramate + L-alanine + ATP = UDP-N-acetyl-alpha-D-muramoyl-L-alanine + ADP + phosphate + H(+) [RHEA:23372]
Member: UDP-N-acetylmuramoyl-L-alanyl-D-glutamate--2,6-diaminopimelate ligase (EC 6.3.2.13). Genes: murE (SAMEA4412677_01681, A0A239XJK0)
  UDP-N-acetyl-alpha-D-muramoyl-L-alanyl-D-glutamate + meso-2,6-diaminopimelate + ATP = UDP-N-acetyl-alpha-D-muramoyl-L-alanyl-gamma-D-glutamyl-meso-2,6-diaminopimelate + ADP + phosphate + H(+) [RHEA:23676]
Member: peptidoglycan glycosyltransferase (EC 2.4.99.28). Genes: pbpD (SAMEA4412677_00813, A0A239X433)
  [GlcNAc-(1->4)-Mur2Ac(oyl-L-Ala-gamma-D-Glu-L-Lys-D-Ala-D-Ala)](n)-di-trans,octa-cis-undecaprenyl diphosphate + beta-D-GlcNAc-(1->4)-Mur2Ac(oyl-L-Ala-gamma-D-Glu-L-Lys-D-Ala-D-Ala)-di-trans,octa-cis-undecaprenyl diphosphate = [GlcNAc-(1->4)-Mur2Ac(oyl-L-Ala-gamma-D-Glu-L-Lys-D-Ala-D-Ala)](n+1)-di-trans,octa-cis-undecaprenyl diphosphate + di-trans,octa-cis-undecaprenyl diphosphate + H(+) [RHEA:23708]
Member: UDP-N-acetylmuramoyl-tripeptide--D-alanyl-D-alanine ligase (EC 6.3.2.10). Genes: murF (SAMEA4412677_00027, A0A239WAL9)
  D-alanyl-D-alanine + UDP-N-acetyl-alpha-D-muramoyl-L-alanyl-gamma-D-glutamyl-meso-2,6-diaminopimelate + ATP = UDP-N-acetyl-alpha-D-muramoyl-L-alanyl-gamma-D-glutamyl-meso-2,6-diaminopimeloyl-D-alanyl-D-alanine + ADP + phosphate + H(+) [RHEA:28374]
Member: phospho-N-acetylmuramoyl-pentapeptide-transferase (EC 2.7.8.13). Genes: mraY (SAMEA4412677_01682, A0A239XLV8)
  UDP-N-acetyl-alpha-D-muramoyl-L-alanyl-gamma-D-glutamyl-meso-2,6-diaminopimeloyl-D-alanyl-D-alanine + di-trans,octa-cis-undecaprenyl phosphate = di-trans,octa-cis-undecaprenyl diphospho-N-acetyl-alpha-D-muramoyl-L-alanyl-D-glutamyl-meso-2,6-diaminopimeloyl-D-alanyl-D-alanine + UMP [RHEA:28386]
Member: undecaprenyldiphospho-muramoylpentapeptide beta-N-acetylglucosaminyltransferase (EC 2.4.1.227). Genes: murG (SAMEA4412677_01685, A0A239XMI7)
  di-trans,octa-cis-undecaprenyl diphospho-N-acetyl-alpha-D-muramoyl-L-alanyl-D-glutamyl-meso-2,6-diaminopimeloyl-D-alanyl-D-alanine + UDP-N-acetyl-alpha-D-glucosamine = di-trans,octa-cis-undecaprenyl diphospho-[N-acetyl-alpha-D-glucosaminyl-(1->4)]-N-acetyl-alpha-D-muramoyl-L-alanyl-D-glutamyl-meso-2,6-diaminopimeloyl-D-alanyl-D-alanine + UDP + H(+) [RHEA:31227]
Other members. Genes: SAMEA4412677_00704 (A0A239WVG5), SAMEA4412677_02268 (A0A239XVX2)
